# DNA damage response > homologous recombination repair (HR) > Smc5-Smc6 complex > NSE5-NSE6 subcomplex

Organism: Dioscorea dumetorum
Source: MapMan bin assignment (PLAZA 5.0)

DNA damage response > homologous recombination repair (HR) > Smc5-Smc6 complex > NSE5-NSE6 subcomplex > component NSE5 (2):
- DDU407G0407
- DDU642G0004

DNA damage response > homologous recombination repair (HR) > Smc5-Smc6 complex > NSE5-NSE6 subcomplex > component NSE6/SNI1 (2):
DDU556G0934, DDU790G0006

Identifier: 14.3.6.3
Parent bin: DNA damage response > homologous recombination repair (HR) > Smc5-Smc6 complex
Child terms with annotated genes: DNA damage response > homologous recombination repair (HR) > Smc5-Smc6 complex > NSE5-NSE6 subcomplex > component NSE5 (2); DNA damage response > homologous recombination repair (HR) > Smc5-Smc6 complex > NSE5-NSE6 subcomplex > component NSE6/SNI1 (2)
